Chorismate biosynthesis in Agrobacterium tumefaciens str. B6

Class: Metabolic intermediate biosynthesis. Proteins placed by automatic annotation (unreviewed entries).

Sub-pathway: chorismate from D-erythrose 4-phosphate and phosphoenolpyruvate
Step 3 of 7: 3-dehydroquinate dehydratase (EC 4.2.1.10). Genes: aroQ (AGR4A_Cc90001, A0A822V558), aroQ (AGR4A_Lc80078, A0A822VAT0)
  3-dehydroquinate = 3-dehydroshikimate + H2O [RHEA:21096]
Step 4 of 7: shikimate dehydrogenase (NADP(+)) (EC 1.1.1.25). Genes: aroE (AGR4A_Cc20297, A0A822UYQ1)
  shikimate + NADP(+) = 3-dehydroshikimate + NADPH + H(+) [RHEA:17737]
Step 6 of 7: 3-phosphoshikimate 1-carboxyvinyltransferase (EC 2.5.1.19). Genes: aroA (AGR4A_Cc40169, A0A822V2S7)
  3-phosphoshikimate + phosphoenolpyruvate = 5-O-(1-carboxyvinyl)-3-phosphoshikimate + phosphate [RHEA:21256]
Step 7 of 7: chorismate synthase (EC 4.2.3.5). Genes: aroC (AGR4A_Cc50086, A0A822V1Z7)
  5-O-(1-carboxyvinyl)-3-phosphoshikimate = chorismate + phosphate [RHEA:21020]
